Pyridoxal 5'-phosphate salvage in Bacteroides intestinalis

Class: Cofactor metabolism. Proteins placed by automatic annotation (unreviewed entries).

Sub-pathway: pyridoxal 5'-phosphate from pyridoxine 5'-phosphate
Step 1 of 1: pyridoxal 5'-phosphate synthase (EC 1.4.3.5). Genes: pdxH (EAJ06_11160, A0A3E4KTN9)
  pyridoxine 5'-phosphate + O2 = pyridoxal 5'-phosphate + H2O2 [RHEA:15149]
  pyridoxamine 5'-phosphate + O2 + H2O = pyridoxal 5'-phosphate + H2O2 + NH4(+) [RHEA:15817]
